Organism: Rhizobium vallis. Proteins placed by automatic annotation (unreviewed entries).

Sub-pathway: sulfite from sulfate
Step 1 of 3: sulfate adenylyltransferase (EC 2.7.7.4). Genes: cysD (EFQ99_08205, A0A3S0SSX6)
  sulfate + ATP + H(+) = adenosine 5'-phosphosulfate + diphosphate [RHEA:18133]
Step 1 of 3: sulfate adenylyltransferase (EC 2.7.7.4); adenylyl-sulfate kinase (EC 2.7.1.25). Genes: cysN (EFQ99_08200, A0A3S0QRV4)
  sulfate + ATP + H(+) = adenosine 5'-phosphosulfate + diphosphate [RHEA:18133]
  adenosine 5'-phosphosulfate + ATP = 3'-phosphoadenylyl sulfate + ADP + H(+) [RHEA:24152]

Pathway: hydrogen sulfide biosynthesis (sulfur metabolism) in Rhizobium vallis.
